Glycolysis in Halorubrum saccharovorum DSM 1137

Class: Carbohydrate degradation. Proteins placed by automatic annotation (unreviewed entries).

Sub-pathway: D-glyceraldehyde 3-phosphate and glycerone phosphate from D-glucose
Step 2 of 4: glucose-6-phosphate isomerase (EC 5.3.1.9). Genes: pgi (C471_05496, M0E3S1)
  alpha-D-glucose 6-phosphate = beta-D-fructose 6-phosphate [RHEA:11816]

Sub-pathway: D-glyceraldehyde 3-phosphate from glycerone phosphate
Step 1 of 1: triose-phosphate isomerase (EC 5.3.1.1). Genes: tpiA (C471_13271, M0DP84)
  D-glyceraldehyde 3-phosphate = dihydroxyacetone phosphate [RHEA:18585]

Sub-pathway: pyruvate from D-glyceraldehyde 3-phosphate
Step 1 of 5: glyceraldehyde-3-phosphate dehydrogenase (phosphorylating) (EC 1.2.1.12); glyceraldehyde-3-phosphate dehydrogenase (NAD(P)(+)) (phosphorylating) (EC 1.2.1.59). Genes: gap (C471_02325, M0E4S7)
  D-glyceraldehyde 3-phosphate + phosphate + NAD(+) = (2R)-3-phospho-glyceroyl phosphate + NADH + H(+) [RHEA:10300]
  D-glyceraldehyde 3-phosphate + phosphate + NADP(+) = (2R)-3-phospho-glyceroyl phosphate + NADPH + H(+) [RHEA:10296]
Step 3 of 5: phosphoglycerate mutase (2,3-diphosphoglycerate-dependent) (EC 5.4.2.11); phosphoglycerate mutase (2,3-diphosphoglycerate-independent) (EC 5.4.2.12). Genes: gpmI (C471_02945, M0E549)
  (2R)-2-phosphoglycerate = (2R)-3-phosphoglycerate [RHEA:15901]
Step 4 of 5: phosphopyruvate hydratase (EC 4.2.1.11). Genes: eno (C471_02825, M0E526)
  (2R)-2-phosphoglycerate = phosphoenolpyruvate + H2O [RHEA:10164]
Step 5 of 5: pyruvate kinase (EC 2.7.1.40). Genes: C471_12621 (M0DSX7)
  pyruvate + ATP = phosphoenolpyruvate + ADP + H(+) [RHEA:18157]
